A KEGG organism pathway
Organism: Corynebacterium glyciniphilum (Prokaryotes > Bacteria > Actinomycetota > Corynebacterium)
Genes are placed on KEGG's reference pathway by orthology. The organism may not use every step.

## Reaction sequence 1
Step 1: Pimeloyl-[acyl-carrier protein] => 8-Amino-7-oxononanoate. Pimeloyl-[acyl-carrier protein] + L-Alanine <=> 8-Amino-7-oxononanoate + Acyl-carrier protein + CO2 (R10124, EC 2.3.1.47). Catalysed by 8-amino-7-oxononanoate synthase: bioF (CGLY_02145).
Step 2: New starting compound: Pimeloyl-CoA => 8-Amino-7-oxononanoate. Pimeloyl-CoA + L-Alanine <=> 8-Amino-7-oxononanoate + CoA + CO2 (R03210, EC 2.3.1.47). Catalysed by 8-amino-7-oxononanoate synthase: bioF.
Step 3: 8-Amino-7-oxononanoate => 7,8-Diaminononanoate. S-Adenosyl-L-methionine + 8-Amino-7-oxononanoate <=> S-Adenosyl-4-methylthio-2-oxobutanoate + 7,8-Diaminononanoate (R03231, EC 2.6.1.62). Catalysed by adenosylmethionine---8-amino-7-oxononanoate aminotransferase: bioA (CGLY_02150).
Step 4: 7,8-Diaminononanoate => Dethiobiotin. ATP + 7,8-Diaminononanoate + CO2 <=> ADP + Orthophosphate + Dethiobiotin (R03182, EC 6.3.3.3). Catalysed by dethiobiotin synthetase: bioD (CGLY_02155).
Step 5: Dethiobiotin => Biotin. Dethiobiotin + Sulfur donor + 2 S-Adenosyl-L-methionine + 2 e- + 2 H+ <=> Biotin + 2 L-Methionine + 2 5'-Deoxyadenosine (R01078, EC 2.8.1.6). Catalysed by biotin synthase: bioB (CGLY_10095).

## Further reactions
* 3-Ketoglutaryl-[acp] methyl ester => 3-Hydroxyglutaryl-[acp] methyl ester. 3-Ketoglutaryl-[acp] methyl ester + NADPH + H+ <=> 3-Hydroxyglutaryl-[acp] methyl ester + NADP+ (R10116, EC 1.1.1.100). Catalysed by 3-oxoacyl-[acyl-carrier protein] reductase: CGLY_06960, fabG2 (CGLY_09360), CGLY_10735, CGLY_11075, fabG3 (CGLY_11215), fabG5 (CGLY_15235).
* 3-Ketopimeloyl-[acp] methyl ester => 3-Hydroxypimeloyl-[acp] methyl ester. 3-Ketopimeloyl-[acp] methyl ester + NADPH + H+ <=> 3-Hydroxypimeloyl-[acp] methyl ester + NADP+ (R10120, EC 1.1.1.100). Catalysed by 3-oxoacyl-[acyl-carrier protein] reductase: CGLY_06960, fabG2, CGLY_10735, CGLY_11075, fabG3, fabG5.
* 8-Amino-7-(carboxyamino)nonanoate => Dethiobiotin. 8-Amino-7-(carboxyamino)nonanoate + ATP <=> Dethiobiotin + ADP + Orthophosphate (R12934, EC 6.3.3.3). Catalysed by dethiobiotin synthetase: bioD.
* Biotin => Biotinyl-5'-AMP. ATP + Biotin <=> Diphosphate + Biotinyl-5'-AMP (R01074, EC 6.3.4.15). Catalysed by BirA family transcriptional regulator, biotin operon repressor / biotin---[acetyl-CoA-carboxylase] ligase: birA (CGLY_04410).
* Biotinyl-5'-AMP => Holo-[carboxylase]. Biotinyl-5'-AMP + Apo-[carboxylase] <=> AMP + Holo-[carboxylase] (R05145, EC 6.3.4.15). Catalysed by BirA family transcriptional regulator, biotin operon repressor / biotin---[acetyl-CoA-carboxylase] ligase: birA.

Name of this pathway: Biotin metabolism - Corynebacterium glyciniphilum
KEGG pathway cgy00780
Class: Metabolism > Metabolism of cofactors and vitamins

Biotin (vitamin H or vitamin B7) is the essential cofactor of biotin-dependent carboxylases, such as pyruvate carboxylase and acetyl-CoA carboxylase. Mammals cannot synthesize biotin, while in bacteria, fungi, and plants it is synthesized from pimelate thioester through different pathways. In E. coli and many organisms, pimelate thioester is derived from malonyl-ACP. The pathway starts with the methylation to malonyl-ACP methyl ester, followed by the fatty acid chain elongation cycle to form pimeloyl-ACP methyl ester, which is then demethylated to form pimeloyl-ACP. Pimeloyl-ACP is converted to biotin through the final four steps in the biotin bicyclic ring assembly, which are conserved among biotin-producing organisms. In B. subtilis, biotin is derived from pimeloyl-ACP formed by oxidative cleavage of long-chain acyl-ACPs. Some bacteria synthesize biotin from pimeloyl-CoA derived from pimelate. Biotin is covalently attached to biotin-dependent carboxylase by biotin protein ligase, also known as holocarboxylase synthase in mammals, to form an active holocarboxylase. After degradation of the biotinylated carboxylase into biocytin, it is further degraded by biotinidase to release free biotin, which is recycled in holocarboxylase synthesis. Biotin is catabolized by beta-oxidation of the valeric acid side chain or oxidation of sulfur in the heterocyclic ring.

## Modules complete in this genome
* Biotin biosynthesis, pimeloyl-ACP/CoA => biotin (M00123)
